Pathway: Drug metabolism - other enzymes - Pteropus alecto (black flying fox)
KEGG pathway pale00983
Organism: Pteropus alecto (black flying fox) (Eukaryotes > Animals > Mammals > Chiroptera)
The steps and any description are KEGG's general ones. This genome's genes are matched to them by orthology.
Class: Metabolism > Xenobiotics biodegradation and metabolism

Reactions:
- Capecitabine (JAN/USP/INN) => 5'-Deoxy-5-fluorocytidine. Capecitabine + H2O <=> 5'-Deoxy-5-fluorocytidine + 1-Pentanol + CO2 (R08220, EC 3.1.1.1). Catalysed by carboxylesterase 1: CES1 (102884390).
- 5'-Deoxy-5-fluorocytidine => Doxifluridine (JP19/INN). 5'-Deoxy-5-fluorocytidine + H2O <=> 5'-Deoxy-5-fluorouridine + Ammonia (R08221, EC 3.5.4.5). Catalysed by cytidine deaminase: CDA (102889616).
- Doxifluridine (JP19/INN) => Fluorouracil (JP19/USP/INN). 5'-Deoxy-5-fluorouridine + Orthophosphate <=> 5-FU + 5-Deoxyribose-1-phosphate (R08222, EC 2.4.2.4). Catalysed by thymidine phosphorylase: TYMP (102880526).
- Fluorouracil (JP19/USP/INN) => 5,6-Dihydro-5-fluorouracil. 5-FU + NADPH + H+ <=> 5,6-Dihydro-5-fluorouracil + NADP+ (R08226, EC 1.3.1.2). Catalysed by dihydropyrimidine dehydrogenase (NADP+): DPYD (102878429).
- 5,6-Dihydro-5-fluorouracil => alpha-Fluoro-beta-ureidopropionic acid. 5,6-Dihydro-5-fluorouracil + H2O <=> alpha-Fluoro-beta-ureidopropionic acid (R08227, EC 3.5.2.2). Catalysed by dihydropyrimidinase: DPYS (102894079).
- alpha-Fluoro-beta-ureidopropionic acid => alpha-Fluoro-beta-alanine. alpha-Fluoro-beta-ureidopropionic acid + H2O <=> alpha-Fluoro-beta-alanine + CO2 + Ammonia (R08228, EC 3.5.1.6). Catalysed by beta-ureidopropionase: UPB1 (102896931).
- Fluorouracil (JP19/USP/INN) <=> 5-Fluorouridine. 5-FU + alpha-D-Ribose 1-phosphate <=> 5-Fluorouridine + Orthophosphate (R08229, EC 2.4.2.3). Catalysed by uridine phosphorylase: UPP2 (102881322), UPP1 (102888002).
- 5-Fluorouridine => 5-Fluorouridine monophosphate. 5-Fluorouridine + ATP <=> 5-Fluorouridine monophosphate + ADP (R08232, EC 2.7.1.48). Catalysed by uridine kinase: UCK1 (102882235), UCKL1 (102893692), UCK2 (102897583).
- 5-Fluorouridine monophosphate => 5-Fluorouridine diphosphate. ATP + 5-Fluorouridine monophosphate <=> ADP + 5-Fluorouridine diphosphate (R11891, EC 2.7.4.14). Catalysed by UMP-CMP kinase: CMPK1 (102878174).
- 5-Fluorouridine diphosphate => 5-Fluorodeoxyuridine diphosphate. 5-Fluorodeoxyuridine diphosphate + Thioredoxin disulfide + H2O <=> 5-Fluorouridine diphosphate + Thioredoxin (R11893, EC 1.17.4.1). Catalysed by ribonucleoside-diphosphate reductase subunit M1: RRM1 (102879969); ribonucleoside-diphosphate reductase subunit M2: RRM2B (102895346), 102895581, RRM2 (112469018).
- 5-Fluorodeoxyuridine diphosphate => 5-Fluorodeoxyuridine triphosphate. ATP + 5-Fluorodeoxyuridine diphosphate <=> ADP + 5-Fluorodeoxyuridine triphosphate (R11895, EC 2.7.4.6). Catalysed by nucleoside-diphosphate kinase: NME4 (102877994), NME6 (102883961), NME3 (102886749), NME7 (102888237), 102888630, 102895293.
- 5-Fluorodeoxyuridine triphosphate => 5-Fluorodeoxyuridine monophosphate. 5-Fluorodeoxyuridine triphosphate + H2O <=> 5-Fluorodeoxyuridine monophosphate + Diphosphate (R11896, EC 3.6.1.23). Catalysed by dUTP diphosphatase: DUT (102890105).
- 5-Fluorodeoxyuridine monophosphate => 5-Fluorodeoxyuridine diphosphate. ATP + 5-Fluorodeoxyuridine monophosphate <=> ADP + 5-Fluorodeoxyuridine diphosphate (R11892, EC 2.7.4.14). Catalysed by UMP-CMP kinase: CMPK1.
- 5-Fluorouridine diphosphate => 5-Fluorouridine triphosphate. ATP + 5-Fluorouridine diphosphate <=> ADP + 5-Fluorouridine triphosphate (R11894, EC 2.7.4.6). Catalysed by nucleoside-diphosphate kinase: NME4, NME6, NME3, NME7, 102888630, 102895293.
- Fluorouracil (JP19/USP/INN) <=> Floxuridine (USP/INN). 5-FU + 2-Deoxy-D-ribose 1-phosphate <=> 5-Fluorodeoxyuridine + Orthophosphate (R08230, EC 2.4.2.4). Catalysed by thymidine phosphorylase: TYMP.
- Floxuridine (USP/INN) => 5-Fluorodeoxyuridine monophosphate. 5-Fluorodeoxyuridine + ATP <=> 5-Fluorodeoxyuridine monophosphate + ADP (R08233, EC 2.7.1.21). Catalysed by thymidine kinase: TK1 (102888329), TK2 (102889977).
- Fluorouracil (JP19/USP/INN) => 5-Fluorouridine monophosphate. 5-FU + 5-Phospho-alpha-D-ribose 1-diphosphate <=> 5-Fluorouridine monophosphate + Diphosphate (R08231, EC 2.4.2.10). Catalysed by uridine monophosphate synthetase: UMPS (102891815).
- Mercaptopurine (INN) => 6-Thiourate. 6-Mercaptopurine + 2 H2O + 2 Oxygen <=> 6-Thiourate + 2 Hydrogen peroxide (R08235, EC 1.17.3.2). Catalysed by xanthine dehydrogenase/oxidase: XDH (102884734).
- Mercaptopurine (INN) => 6-Methylmercaptopurine. 6-Mercaptopurine + S-Adenosyl-L-methionine <=> 6-Methylmercaptopurine + S-Adenosyl-L-homocysteine (R08236, EC 2.1.1.67). Catalysed by thiopurine S-methyltransferase: TPMT (102889393).
- 6-Methylmercaptopurine => 6-Methylthiopurine 5'-monophosphate ribonucleotide. 6-Methylmercaptopurine + 5-Phospho-alpha-D-ribose 1-diphosphate <=> 6-Methylthiopurine 5'-monophosphate ribonucleotide + Diphosphate (R08238, EC 2.4.2.8). Catalysed by hypoxanthine phosphoribosyltransferase: HPRT1 (102885206).
- Mercaptopurine (INN) => 6-Thioinosine-5'-monophosphate. 6-Mercaptopurine + 5-Phospho-alpha-D-ribose 1-diphosphate <=> 6-Thioinosine-5'-monophosphate + Diphosphate (R08237, EC 2.4.2.8). Catalysed by hypoxanthine phosphoribosyltransferase: HPRT1.
- 6-Thioinosine-5'-monophosphate => 6-Methylthiopurine 5'-monophosphate ribonucleotide. 6-Thioinosine-5'-monophosphate + S-Adenosyl-L-methionine <=> 6-Methylthiopurine 5'-monophosphate ribonucleotide + S-Adenosyl-L-homocysteine (R08239, EC 2.1.1.67). Catalysed by thiopurine S-methyltransferase: TPMT.
- 6-Thioinosine-5'-monophosphate => 6-Thioxanthine 5'-monophosphate. 6-Thioinosine-5'-monophosphate + NAD+ + H2O <=> 6-Thioxanthine 5'-monophosphate + NADH + H+ (R08240, EC 1.1.1.205). Catalysed by IMP dehydrogenase: IMPDH2 (102886895), IMPDH1 (102896430).
- 6-Thioxanthine 5'-monophosphate => 6-Thioguanosine monophosphate. 6-Thioxanthine 5'-monophosphate + ATP + L-Glutamine + H2O <=> 6-Thioguanosine monophosphate + AMP + Diphosphate + L-Glutamate (R08244, EC 6.3.5.2). Catalysed by GMP synthase (glutamine-hydrolysing): GMPS (102892083).
- 6-Thioguanosine monophosphate => 6-Methylthioguanosine monophosphate. 6-Thioguanosine monophosphate + S-Adenosyl-L-methionine <=> 6-Methylthioguanosine monophosphate + S-Adenosyl-L-homocysteine (R08246, EC 2.1.1.67). Catalysed by thiopurine S-methyltransferase: TPMT.
- 6-Mercaptopurine ribonucleoside triphosphate => 6-Thioinosine-5'-monophosphate. 6-Mercaptopurine ribonucleoside triphosphate + H2O <=> 6-Thioinosine-5'-monophosphate + Diphosphate (R08243, EC 3.6.1.66). Catalysed by XTP/dITP diphosphohydrolase: ITPA (102896308).
- Tioguanine (INN) => 6-Thioguanosine monophosphate. Thioguanine + 5-Phospho-alpha-D-ribose 1-diphosphate <=> 6-Thioguanosine monophosphate + Diphosphate (R08245, EC 2.4.2.8). Catalysed by hypoxanthine phosphoribosyltransferase: HPRT1.
- N-Acetylisoniazid => Isonicotinic acid + Acetylhydrazine. N-Acetylisoniazid + H2O <=> Acetylhydrazine + Isonicotinic acid (R08249, EC 3.1.1.1). Catalysed by carboxylesterase 1: CES1.
- Hepatotoxins => R-S-Glutathione. Hepatotoxins + Glutathione <=> R-S-Glutathione (R11905, EC 2.5.1.18). Catalysed by glutathione S-transferase: 102882795, 102883042, 102883292, MGST2 (102885225), GSTO2 (102886852), GSTO1 (102887110), MGST1 (102887332), MGST3 (102891202), GSTA4 (102891351), 102891589, GSTM4 (102893685), 102894088, 102897012, 107195441; glutathione S-transferase P: 102889068, 102896271.
- Isoniazid (JP19/USP/INN) => Hydrazine + Isonicotinic acid. Isoniazid + H2O <=> Isonicotinic acid + Hydrazine (R08251, EC 3.1.1.1). Catalysed by carboxylesterase 1: CES1.
- Irinotecan (INN) => SN-38. Irinotecan + H2O <=> SN-38 + 1,4'-Bipiperidine-1'-carboxylic acid (R08255, EC 3.1.1.1). Catalysed by carboxylesterase 1: CES1.
- SN-38 => SN38 glucuronide. SN-38 + UDP-glucuronate <=> SN38 glucuronide + UDP (R08259, EC 2.4.1.17). Catalysed by glucuronosyltransferase: 102877913, 102878162, 102884969, 102885711, 102898696.
- SN38 glucuronide => SN-38. SN38 glucuronide + H2O <=> SN-38 + D-Glucuronate (R08260, EC 3.2.1.31). Catalysed by beta-glucuronidase: GUSB (102881048).
- NPC => SN-38. NPC + H2O <=> SN-38 + 4-Amino-1-piperidinecarboxylic acid (R08258, EC 3.1.1.1). Catalysed by carboxylesterase 1: CES1.
- Isoniazid (JP19/USP/INN) => Isonicotinoyl radical. Isoniazid + Hydrogen peroxide <=> Isonicotinoyl radical + Diimine + 2 H2O (R11906, EC 1.11.2.2). Catalysed by myeloperoxidase: MPO (102883356).
